Lipid metabolism > lipid degradation > fatty acid degradation > alpha-oxidation
Tarenaya hassleriana, MapMan bin assignment (PLAZA 5.0)

Identifier: 5.7.3.4
Parent bin: Lipid metabolism > lipid degradation > fatty acid degradation
Child terms with annotated genes: Lipid metabolism > lipid degradation > fatty acid degradation > alpha-oxidation > alpha dioxygenase (2)

Lipid metabolism > lipid degradation > fatty acid degradation > alpha-oxidation > alpha dioxygenase (2):
THA.LOC104823467 THA.LOC104822381
